Organism: Paracrocinitomix mangrovi GM2-3-6-6, genome GCF_019740355.2 (Bacteroidota); 6 of 9 orthologous groups of one pathway present.

- NadC, Nicotinate-nucleotide pyrophosphorylase (COG0157; EC 2.4.2.19): K6119_RS17500 (WP_221835094.1, 286 aa)
  nicotinate beta-D-ribonucleotide + CO2 + diphosphate = quinolinate + 5-phospho-alpha-D-ribose 1-diphosphate + 2 H(+)
- PncB, Nicotinate phosphoribosyltransferase (COG1488; EC 6.3.4.21): K6119_RS13630 (WP_221832567.1, 488 aa)
  5-phospho-alpha-D-ribose 1-diphosphate + nicotinate + ATP + H2O = nicotinate beta-D-ribonucleotide + ADP + phosphate + diphosphate
- NadD, Nicotinate mononucleotide adenylyltransferase (COG1057; EC 2.7.7.18): K6119_RS13800 (WP_221832617.1, 201 aa)
  nicotinate beta-D-ribonucleotide + ATP + H(+) = deamido-NAD(+) + diphosphate
- NadE, NAD+ synthase (COG0171; EC 6.3.1.5): K6119_RS08250 (WP_221838046.1, 257 aa)
  deamido-NAD(+) + NH4(+) + ATP = AMP + diphosphate + NAD(+) + H(+)
- PncC, Nicotinamide mononucleotide deamidase (COG1546; EC 3.5.1.42): K6119_RS18485 (WP_221834798.1, 419 aa)
  beta-nicotinamide D-ribonucleotide + H2O = nicotinate beta-D-ribonucleotide + NH4(+)
- NadR3, Ribosylnicotinamide kinase (COG3172; EC 2.7.1.22): K6119_RS08630 (WP_221838283.1, 166 aa)
  beta-nicotinamide D-riboside + ATP = beta-nicotinamide D-ribonucleotide + ADP + H(+)
Not found in this genome: NadB (COG0029), NadA (COG0379), NadR (COG1056)

Pathway or system: NAD biosynthesis.
